Transferases: transferring phosphorus-containing groups (EC 2.7) in the metabolic network rhea_ASPFU of Aspergillus fumigatus (strain ATCC MYA-4609 / CBS 101355 / FGSC A1100 / Af293) (Neosartorya fumigata)

- shikimate kinase: ADP + 3-phosphoshikimate + H(+) <=> ATP + shikimate [generic compartment 1]. Genes: AFUA_1G13740. EC 2.7.1.71
- hexokinase: beta-D-fructose 6-phosphate + ADP + H(+) <=> D-fructose + ATP [generic compartment 1]. Genes: AFUA_7G04040. EC 2.7.1.1
- mannose-1-phosphate guanylyltransferase: GTP + alpha-D-mannose 1-phosphate + H(+) <=> GDP-alpha-D-mannose + diphosphate [generic compartment 1]. Genes: srb1. EC 2.7.7.13
- mevalonate kinase: ADP + H(+) + (R)-5-phosphomevalonate <=> (R)-mevalonate + ATP [generic compartment 1]. Genes: erg12. EC 2.7.1.36
- phosphomevalonate kinase: ADP + (R)-5-diphosphomevalonate <=> ATP + (R)-5-phosphomevalonate [generic compartment 1]. Genes: erg8. EC 2.7.4.2
- [RNA-polymerase]-subunit kinase: [DNA-directed RNA polymerase] + ATP <=> phospho-[DNA-directed RNA polymerase] + ADP [generic compartment 1]. Genes: sgv1 or ssn3. EC 2.7.11.23
- holo-[acyl-carrier-protein] synthase: holo-[ACP] + adenosine 3',5'-bisphosphate <=> apo-[ACP] + CoA [generic compartment 1]. Genes: pptA or pptB. EC 2.7.8.7
- O-phospho-L-seryl-[protein] + ADP <=> L-seryl-[protein] + ATP [generic compartment 1]. Genes: atg1 or atmA or bck1 or bud32 or sgv1 or AFUA_5G14870 or sakA or ireA or mkk2 or mpkA or mpkC or pkcA or ssn3 or pakA or AFUA_2G10620. EC 2.7.11.1, 2.7.11.24, 2.7.11.22, 2.7.11.13
- nucleoside-diphosphate kinase: ADP + a ribonucleoside 5'-triphosphate <=> ATP + a ribonucleoside 5'-diphosphate [generic compartment 1]. Genes: ndk1. EC 2.7.4.6
- DNA-directed DNA polymerase: diphosphate + DNA(n+1) <=> DNA(n) + a 2'-deoxyribonucleoside 5'-triphosphate [generic compartment 1]. Genes: AFUA_3G09560. EC 2.7.7.7
- hexokinase: ADP + a D-hexose 6-phosphate <=> ATP + a D-hexose [generic compartment 1]. Genes: AFUA_7G04040. EC 2.7.1.1
- molybdopterin-synthase adenylyltransferase: [molybdopterin-synthase sulfur-carrier protein]-C-terminal Gly-Gly-AMP + diphosphate <=> [molybdopterin-synthase sulfur-carrier protein]-C-terminal Gly-Gly + ATP [generic compartment 1]. Genes: uba4. EC 2.7.7.80
- nucleoside-diphosphate kinase: ADP + a 2'-deoxyribonucleoside 5'-triphosphate <=> ATP + a 2'-deoxyribonucleoside 5'-diphosphate [generic compartment 1]. Genes: ndk1. EC 2.7.4.6
- L-threonyl-[protein] + ATP <=> O-phospho-L-threonyl-[protein] + ADP [generic compartment 1]. Genes: atg1 or atmA or bck1 or bud32 or sgv1 or AFUA_5G14870 or sakA or ireA or mkk2 or mpkA or mpkC or pkcA or ssn3 or pakA or AFUA_2G10620. EC 2.7.11.1, 2.7.11.24, 2.7.11.22, 2.7.11.13
- sulfate adenylyltransferase: adenosine 5'-phosphosulfate + diphosphate <=> ATP + H(+) + sulfate [generic compartment 1]. Genes: sC. EC 2.7.7.4
- 6-phosphofructokinase: beta-D-fructose 6-phosphate + ATP <=> ADP + beta-D-fructose 1,6-bisphosphate + H(+) [generic compartment 1]. Genes: pfkA. EC 2.7.1.11
- xylulokinase: ADP + D-xylulose 5-phosphate + H(+) <=> ATP + D-xylulose [generic compartment 1]. Genes: xkiA. EC 2.7.1.17
- hexokinase: ADP + D-glucose 6-phosphate + H(+) <=> D-glucose + ATP [generic compartment 1]. Genes: AFUA_7G04040. EC 2.7.1.1
- riboflavin kinase: ADP + FMN + H(+) <=> ATP + riboflavin [generic compartment 1]. Genes: fmn1. EC 2.7.1.26
- adenylate kinase: 2 ADP <=> AMP + ATP [generic compartment 1]. Genes: adk1. EC 2.7.4.3
